Organism: Shewanella sediminis HAW-EB3. Proteins placed by automatic annotation (unreviewed entries).

Member: dTDP-4-dehydrorhamnose 3,5-epimerase (EC 5.1.3.13). Genes: Ssed_0108 (A8FPE8), Ssed_3012 (A8FXP3)
  dTDP-4-dehydro-6-deoxy-alpha-D-glucose = dTDP-4-dehydro-beta-L-rhamnose [RHEA:16969]
Member: dTDP-4-dehydrorhamnose reductase (EC 1.1.1.133). Genes: Ssed_0106 (A8FPE6), Ssed_3011 (A8FXP2)
  dTDP-beta-L-rhamnose + NADP(+) = dTDP-4-dehydro-beta-L-rhamnose + NADPH + H(+) [RHEA:21796]

Pathway: dTDP-L-rhamnose biosynthesis (carbohydrate biosynthesis) in Shewanella sediminis HAW-EB3.
